Phytohormone action > abscisic acid > biosynthesis > xanthoxin oxidase (ABA2)
Oryza sativa Kitaake, MapMan bin assignment (PLAZA 5.0)

Identifier: 11.1.1.5
Parent bin: Phytohormone action > abscisic acid > biosynthesis

Genes assigned to this bin (1):
- OsKitaake03g386200
